MapMan bin: RNA processing > RNA modification > acetylation > adaptor protein
Species: Tarenaya hassleriana
Database: MapMan bin assignment (PLAZA 5.0)
Identifier: 16.5.9.2
Parent bin: RNA processing > RNA modification > acetylation

Genes assigned to this bin (1):
- THA.LOC104811185
